# Lipid metabolism > fatty acid metabolism > endoplasmic reticulum-localized fatty acid elongase (FAE) system > very long chain fatty acid elongation > catalytic protein (CER2)

Organism: Manihot esculenta
Source: MapMan bin assignment (MapMan store resource 540)

Genes assigned to this bin (2):
- LOC110610049 (protein ECERIFERUM 2)
- LOC110610811 (protein ECERIFERUM 26-like)

Identifier: 5.1.6.2.1
Parent bin: Lipid metabolism > fatty acid metabolism > endoplasmic reticulum-localized fatty acid elongase (FAE) system > very long chain fatty acid elongation
